Pathway: Cysteine and methionine metabolism - Methanococcoides orientis
KEGG pathway melo00270
Organism: Methanococcoides orientis (Prokaryotes > Archaea > Methanobacteriota > Methanococcoides)
Genes are placed on KEGG's reference pathway by orthology. The organism may not use every step.
Class: Metabolism > Amino acid metabolism

## Methionine biosynthesis, aspartate => homoserine => methionine (module M00017, partly present)
Step 1: L-Aspartate => 4-Phospho-L-aspartate. ATP + L-Aspartate <=> ADP + 4-Phospho-L-aspartate (R00480, EC 2.7.2.4). Catalysed by aspartate kinase: J7W08_11115.
Step 2: 4-Phospho-L-aspartate => L-Aspartate 4-semialdehyde. L-Aspartate 4-semialdehyde + Orthophosphate + NADP+ <=> 4-Phospho-L-aspartate + NADPH + H+ (R02291, EC 1.2.1.11). Catalysed by aspartate-semialdehyde dehydrogenase: J7W08_10795.
Step 3: L-Aspartate 4-semialdehyde <=> L-Homoserine. L-Homoserine + NAD+ <=> L-Aspartate 4-semialdehyde + NADH + H+ (R01773, EC 1.1.1.3). Catalysed by homoserine dehydrogenase: J7W08_06900. Alternatively: L-Homoserine + NADP+ <=> L-Aspartate 4-semialdehyde + NADPH + H+ (R01775, EC 1.1.1.3). Catalysed by homoserine dehydrogenase: J7W08_06900.
Step 4: L-Homoserine <=> O-Succinyl-L-homoserine. Succinyl-CoA + L-Homoserine <=> CoA + O-Succinyl-L-homoserine (R01777, EC 2.3.1.46). Catalysed by homoserine O-acetyltransferase/O-succinyltransferase: J7W08_03040.
Step 5: O-Succinyl-L-homoserine => L-Cystathionine. Reaction R03260. No gene is listed for this step.
Step 6: From the product of step 3: L-Homoserine => O-Phospho-L-homoserine. Reaction R01771. No gene is listed for this step.
Step 7: O-Phospho-L-homoserine => L-Cystathionine. Reaction R13363. No gene is listed for this step.
Step 8: L-Cystathionine => L-Homocysteine. Reaction R01286. No gene is listed for this step.
Step 9: L-Homocysteine => L-Methionine. 5-Methyltetrahydropteroyltri-L-glutamate + L-Homocysteine <=> Tetrahydropteroyltri-L-glutamate + L-Methionine (R04405, EC 2.1.1.14). Catalysed by 5-methyltetrahydropteroyltriglutamate--homocysteine methyltransferase: J7W08_10090.

## Further reactions
L-Methionine => S-Adenosyl-L-methionine. Orthophosphate + Diphosphate + S-Adenosyl-L-methionine <=> ATP + L-Methionine + H2O (R00177, EC 2.5.1.6). Catalysed by S-adenosylmethionine synthetase: J7W08_08030.
S-Methyl-5-thio-D-ribose 1-phosphate <=> S-Methyl-5-thio-D-ribulose 1-phosphate (R04420, EC 5.3.1.23). Catalysed by methylthioribose-1-phosphate isomerase: J7W08_11675.
L-Serine <=> O-Acetyl-L-serine. L-Serine + Acetyl-CoA <=> O-Acetyl-L-serine + CoA (R00586, EC 2.3.1.30). Catalysed by serine O-acetyltransferase: J7W08_11335.
Methanethiol => L-Methionine. O-Acetyl-L-homoserine + Methanethiol <=> L-Methionine + Acetate (R00651, EC 2.5.1.49). Catalysed by O-acetylhomoserine (thiol)-lyase: J7W08_03045.
5'-Methylthioadenosine => 5'-S-Methyl-5'-thioinosine. 5'-Methylthioadenosine + H2O <=> 5'-S-Methyl-5'-thioinosine + Ammonia (R09660, EC 3.5.4.31). Catalysed by 5-methylthioadenosine/S-adenosylhomocysteine deaminase: J7W08_07110.
5'-S-Methyl-5'-thioinosine => S-Methyl-5-thio-D-ribose 1-phosphate. 5'-S-Methyl-5'-thioinosine + Orthophosphate <=> Hypoxanthine + S-Methyl-5-thio-D-ribose 1-phosphate (R09668, EC 2.4.2.44). Catalysed by 5'-methylthioinosine phosphorylase: J7W08_01895.
L-Aspartate 4-semialdehyde => L-Homocysteine. Hydrogen sulfide + L-Aspartate 4-semialdehyde + 2 Reduced ferredoxin + 2 H+ <=> L-Homocysteine + H2O + 2 Oxidized ferredoxin (R12505, EC 2.8.1.16). Catalysed by L-aspartate semialdehyde sulfurtransferase: J7W08_02345; L-aspartate semialdehyde sulfurtransferase ferredoxin: J7W08_02350.
L-Homocysteine => S-Inosyl-L-homocysteine. S-Inosyl-L-homocysteine + H2O <=> Inosine + L-Homocysteine (R12588, EC 3.13.1.9). Catalysed by S-inosyl-L-homocysteine hydrolase: J7W08_07105.
S-Inosyl-L-homocysteine => S-Adenosyl-L-homocysteine. S-Adenosyl-L-homocysteine + H2O <=> S-Inosyl-L-homocysteine + Ammonia (R00193, EC 3.5.4.28). Catalysed by 5-methylthioadenosine/S-adenosylhomocysteine deaminase: J7W08_07110.
L-Homoserine => O-Acetyl-L-homoserine. Acetyl-CoA + L-Homoserine <=> CoA + O-Acetyl-L-homoserine (R01776, EC 2.3.1.31). Catalysed by homoserine O-acetyltransferase/O-succinyltransferase: J7W08_03040.
O-Acetyl-L-homoserine => L-Homocysteine. O-Acetyl-L-homoserine + Hydrogen sulfide <=> L-Homocysteine + Acetate (R01287, EC 2.5.1.49). Catalysed by O-acetylhomoserine (thiol)-lyase: J7W08_03045.
O-Acetyl-L-homoserine => L-Homocysteine. O-Acetyl-L-homoserine + Thiosulfate + Thioredoxin + H+ <=> L-Homocysteine + Sulfite + Thioredoxin disulfide + Acetate (R02026). Catalysed by O-acetylhomoserine (thiol)-lyase: J7W08_03045.
2-Oxobutanoate <=> (S)-2-Aminobutanoate. (S)-2-Aminobutanoate + 2-Oxoglutarate <=> 2-Oxobutanoate + L-Glutamate (R10991, EC 2.6.1.42). Catalysed by branched-chain amino acid aminotransferase: ilvE (J7W08_09150).
3-Sulfino-L-alanine => 3-Sulfinylpyruvate. 3-Sulfino-L-alanine + 2-Oxoglutarate <=> 3-Sulfinylpyruvate + L-Glutamate (R02619, EC 2.6.1.1). Catalysed by aspartate aminotransferase: J7W08_03170, J7W08_10655.
L-Cysteine <=> Mercaptopyruvate. L-Cysteine + 2-Oxoglutarate <=> Mercaptopyruvate + Glutamate (R00896, EC 2.6.1.1). Catalysed by aspartate aminotransferase: J7W08_03170, J7W08_10655.
L-Cysteate <=> 3-Sulfopyruvate. L-Cysteate + 2-Oxoglutarate <=> 3-Sulfopyruvate + L-Glutamate (R02433, EC 2.6.1.1). Catalysed by aspartate aminotransferase: J7W08_03170, J7W08_10655.
3-Phosphonooxypyruvate <=> 3-Phospho-D-glycerate. 3-Phospho-D-glycerate + NAD+ <=> 3-Phosphonooxypyruvate + NADH + H+ (R01513, EC 1.1.1.95). Catalysed by D-3-phosphoglycerate dehydrogenase / 2-oxoglutarate reductase: serA (J7W08_00680), J7W08_09450.
(2R)-3-Sulfolactate <=> 3-Sulfopyruvate. (2R)-3-Sulfolactate + NAD+ <=> 3-Sulfopyruvate + NADH + H+ (R07136, EC 1.1.1.37). Catalysed by malate dehydrogenase: mdh (J7W08_05610).
